# Phytohormone action > ethylene > perception and signal transduction > signal modulator (ARGOS)

Organism: Zea mays
Source: MapMan bin assignment (PLAZA 5.0)

Genes assigned to this bin (8):
LOC100283113 Zm00001eb287000 LOC103636412 Zm00001eb288210 LOC100382196 LOC100284300 LOC100274662 LOC100274970

Identifier: 11.5.2.4
Parent bin: Phytohormone action > ethylene > perception and signal transduction
